Organism: Vibrio algicola. Proteins placed by automatic annotation (unreviewed entries).

Sub-pathway: protoheme from protoporphyrin-IX
Step 1 of 1: protoporphyrin ferrochelatase (EC 4.98.1.1); coproporphyrin ferrochelatase (EC 4.99.1.9). Genes: hemH (GFB47_07760, A0A5Q0TF43)
  heme b + 2 H(+) = protoporphyrin IX + Fe(2+) [RHEA:22584]
  Fe-coproporphyrin III + 2 H(+) = coproporphyrin III + Fe(2+) [RHEA:49572]

Not placed at a step:
Other members. Genes: GFB47_11210 (A0A5Q0TGX3)

Pathway: protoheme biosynthesis (porphyrin-containing compound metabolism) in Vibrio algicola.
